Lanosterol biosynthesis in Fusarium floridanum

Class: Terpene metabolism. Proteins placed by automatic annotation (unreviewed entries).

Sub-pathway: lanosterol from farnesyl diphosphate
Step 1 of 3: squalene synthase (EC 2.5.1.21). Genes: CEP51_015043 (A0A428PHJ3)
  2 (2E,6E)-farnesyl diphosphate + NADH + H(+) = squalene + 2 diphosphate + NAD(+) [RHEA:32299]
  2 (2E,6E)-farnesyl diphosphate + NADPH + H(+) = squalene + 2 diphosphate + NADP(+) [RHEA:32295]
Step 2 of 3: squalene monooxygenase (EC 1.14.14.17). Genes: CEP51_014767 (A0A428PM67)
  squalene + reduced [NADPH--hemoprotein reductase] + O2 = (S)-2,3-epoxysqualene + oxidized [NADPH--hemoprotein reductase] + H2O + H(+) [RHEA:25282]
